RAB geranylgeranylation

Organism: Bos taurus
Source: Reactome R-BTA-8873719

Inferred computationally, by protein orthology, from the curated human pathway; names of forms and residue numbers follow that pathway's proteins.

References, PMID: 16855591, 18532927, 19603039, 7991565, 22251903, 22694141, 14574414, 8164745, 8662963, 1944536, 25341920, 20512138, 23898197, 22065758, 7957092, 25402849, 8349690, 20937701, 8631982

Part of: Post-translational protein modification

Steps, following the curated links (steps without a link are placed after those that make their inputs):

1. FarC-PTP4A2 binds RABGGTB
FarC-PTP4A2 + RABGGTB -> FarC-PTP4A2:RABGGTB
Takes place in: cytosol
Where:
  FarC-PTP4A2: with S-farnesyl-L-cysteine at 164
  FarC-PTP4A2:RABGGTB = complex of FarC-PTP4A2, RABGGTB
References, PMID: 22694141, 11447212

2. RABGGTA and RABGGTB bind
RABGGTB + RABGGTA -> RABGGTA:RABGGTB
Takes place in: cytosol
Inhibitors (-): FarC-PTP4A2:RABGGTB
Where:
  RABGGTA:RABGGTB = complex of RABGGTB, RABGGTA
References, PMID: 18532927, 26969162, 19603039, 22694141, 16401880, 11447212, 25341920
Followed by: step 3

3. RGGT binds the RAB-binding subunit
RABGGTA:RABGGTB + CHMs + geranylgeranyl diphosphate -> RABGGTA:RABGGTB:CHMs:GGPP
Takes place in: cytosol
Where:
  CHMs = any of CHM, F1N2I0
  geranylgeranyl diphosphate = 2-trans,6-trans,10-trans-geranylgeranyl diphosphate
  RABGGTA:RABGGTB:CHMs:GGPP = complex of RABGGTA:RABGGTB, CHMs, geranylgeranyl diphosphate
References, PMID: 18532927, 22694141, 11141079, 8513495, 16401880, 11675392
Followed by: step 4

4. RGGT:CHM binds RABs
RABGGTA:RABGGTB:CHMs:GGPP + RABs:GDP -> RGGT:CHMs:RABs:GDP
Takes place in: cytosol
Where:
  RABs:GDP = complex of RABs, GDP
  RABs = any of RAB1B, RAB2A, RAB3A, RAB5A, RAB8A, RAB11A, RAB11B, RAB13, RAB38, RAB2B, RAB3B, RAB3C, A0A3Q1MDS4, RAB4A, RAB4B, RAB5B(2-215), RAB6A, RAB6B, A0A3Q1LUM6(2-207), RAB7B, RAB8B, RAB9A, RAB9B, RAB10, RAB12, RAB14, RAB15, RAB17, RAB18, RAB19, RAB20, RAB21, E1BAI0, RAB25, RAB27A, RAB27B, RAB30, RAB31, RAB32, RAB33A, RAB33B, RAB34, RAB35, RAB36, RAB37, RAB39A, RAB39B, RAB40B, A0A3Q1M3A1, RAB44
  RGGT:CHMs:RABs:GDP = complex of RABGGTA:RABGGTB:CHMs:GGPP, RABs:GDP
References, PMID: 18532927, 8513495, 11141079, 7957092, 8662963, 11675392, 8631982
Followed by: step 5

5. RGGT geranylgeranylates RAB proteins
RGGT:CHMs:RABs:GDP + geranylgeranyl diphosphate -> CHMs:GGC-RABs:GDP + RGGTA:RGGTB:GGPP + PPi
Takes place in: cytosol
Catalysed by: RGGT:CHMs:RABs:GDP, (2E,6E)-farnesyl diphosphate synthase activity (active unit: RABGGTA:RABGGTB) (EC 2.5.1.10)
Where:
  CHMs:GGC-RABs:GDP = complex of GGC-RABs:GDP, CHMs
  GGC-RABs:GDP = complex of GDP, GGC-RABs
  GGC-RABs = any of GGC-RAB1B, GGC-RAB2A, GGC-RAB3A, GGC-RAB5A, GGC-RAB8A, GGC-RAB11A, GGC-RAB11B, GGC-RAB13, GGC-RAB38, GGC-RAB2B, GGC-RAB3B, GGC-RAB3C, A0A3Q1MDS4 {S-geranylgeranyl-L-cysteine at 217, S-geranylgeranyl-L-cysteine at 219}, GGC-RAB4A, GGC-RAB4B, GGC-RAB5B, GGC-RAB6A, GGC-RAB6B, A0A3Q1LUM6(2-207) {S-geranylgeranyl-L-cysteine at 205, S-geranylgeranyl-L-cysteine at 221}, GGC-RAB7B, GGC-RAB8B, GGC-RAB9A, GGC-RAB9B, GGC-RAB10, GGC-RAB12, GGC-RAB14, GGC-RAB15, GGC-RAB17, GGC-RAB18, GGC-RAB19, GGC-RAB20, GGC-RAB21, GGC-RAB23 homologue E1BAI0, GGC-RAB25, GGC-RAB27A, GGC-RAB27B, GGC-RAB30, GGC-RAB31, GGC-RAB32, GGC-RAB33A, GGC-RAB33B, GGC-RAB34, GGC-RAB35, GGC-RAB36, GGC-RAB37, GGC-RAB39A, GGC-RAB39B, GGC-RAB40A (RAB40B), A0A3Q1M3A1 {S-geranylgeranyl-L-cysteine at 278}, GGC-RAB44
  GGC-RAB1B: with S-geranylgeranyl-L-cysteine at 200, S-geranylgeranyl-L-cysteine at 201
  GGC-RAB2A: with S-geranylgeranyl-L-cysteine at 211, S-geranylgeranyl-L-cysteine at 212
  GGC-RAB3A: with S-geranylgeranyl-L-cysteine at 218, S-geranylgeranyl-L-cysteine at 220
  GGC-RAB5A: with S-geranylgeranyl-L-cysteine at 212, S-geranylgeranyl-L-cysteine at 213
  GGC-RAB8A: with S-geranylgeranyl-L-cysteine at 204
  GGC-RAB11A: with S-geranylgeranyl-L-cysteine at 212, S-geranylgeranyl-L-cysteine at 213
  GGC-RAB11B: with S-geranylgeranyl-L-cysteine at 214, S-geranylgeranyl-L-cysteine at 215
  GGC-RAB13: with S-geranylgeranyl-L-cysteine at 200
  GGC-RAB38: with S-geranylgeranyl-L-cysteine at 208
  GGC-RAB2B: with S-geranylgeranyl-L-cysteine at 215, S-geranylgeranyl-L-cysteine at 216
  GGC-RAB3B: with S-geranylgeranyl-L-cysteine at 217, S-geranylgeranyl-L-cysteine at 219
  GGC-RAB3C: with S-geranylgeranyl-L-cysteine at 225, S-geranylgeranyl-L-cysteine at 227
  GGC-RAB4A: with S-geranylgeranyl-L-cysteine at 216, S-geranylgeranyl-L-cysteine at 218
  GGC-RAB4B: with S-geranylgeranyl-L-cysteine at 211, S-geranylgeranyl-L-cysteine at 213
  GGC-RAB5B: with S-geranylgeranyl-L-cysteine at 212, S-geranylgeranyl-L-cysteine at 213
  GGC-RAB6A: with S-geranylgeranyl-L-cysteine at 206, S-geranylgeranyl-L-cysteine at 208
  GGC-RAB6B: with S-geranylgeranyl-L-cysteine at 206, S-geranylgeranyl-L-cysteine at 208
  GGC-RAB7B: with S-geranylgeranyl-L-cysteine at 198, S-geranylgeranyl-L-cysteine at 199
  GGC-RAB8B: with S-geranylgeranyl-L-cysteine at 204
  GGC-RAB9A: with S-geranylgeranyl-L-cysteine at 200, S-geranylgeranyl-L-cysteine at 201
  GGC-RAB9B: with S-geranylgeranyl-L-cysteine at 200, S-geranylgeranyl-L-cysteine at 201
  GGC-RAB10: with S-geranylgeranyl-L-cysteine at 199, S-geranylgeranyl-L-cysteine at 200
  GGC-RAB12: with S-geranylgeranyl-L-cysteine at 243, S-geranylgeranyl-L-cysteine at 244
  GGC-RAB14: with S-geranylgeranyl-L-cysteine at 213, S-geranylgeranyl-L-cysteine at 215
  GGC-RAB15: with S-geranylgeranyl-L-cysteine at 210, S-geranylgeranyl-L-cysteine at 212
  GGC-RAB17: with S-geranylgeranyl-L-cysteine at 209, S-geranylgeranyl-L-cysteine at 210
  GGC-RAB18: with S-geranylgeranyl-L-cysteine at 203
  GGC-RAB19: with S-geranylgeranyl-L-cysteine at 215, S-geranylgeranyl-L-cysteine at 217
  GGC-RAB20: with S-geranylgeranyl-L-cysteine at 232, S-geranylgeranyl-L-cysteine at 233
  GGC-RAB21: with S-geranylgeranyl-L-cysteine at 221, S-geranylgeranyl-L-cysteine at 222
  GGC-RAB23 homologue E1BAI0: with S-geranylgeranyl-L-cysteine at 234
  GGC-RAB25: with S-geranylgeranyl-L-cysteine at 209, S-geranylgeranyl-L-cysteine at 210
  GGC-RAB27A: with S-geranylgeranyl-L-cysteine at 219, S-geranylgeranyl-L-cysteine at 221
  GGC-RAB27B: with S-geranylgeranyl-L-cysteine at 216, S-geranylgeranyl-L-cysteine at 218
  GGC-RAB30: with S-geranylgeranyl-L-cysteine at 199, S-geranylgeranyl-L-cysteine at 200
  GGC-RAB31: with S-geranylgeranyl-L-cysteine at 193, S-geranylgeranyl-L-cysteine at 194
  GGC-RAB32: with S-geranylgeranyl-L-cysteine at 224, S-geranylgeranyl-L-cysteine at 225
  GGC-RAB33A: with S-geranylgeranyl-L-cysteine at 235, S-geranylgeranyl-L-cysteine at 237
  GGC-RAB33B: with S-geranylgeranyl-L-cysteine at 227, S-geranylgeranyl-L-cysteine at 229
  GGC-RAB34: with S-geranylgeranyl-L-cysteine at 257, S-geranylgeranyl-L-cysteine at 258
  GGC-RAB35: with S-geranylgeranyl-L-cysteine at 200, S-geranylgeranyl-L-cysteine at 201
  GGC-RAB36: with S-geranylgeranyl-L-cysteine at 332, S-geranylgeranyl-L-cysteine at 333
  GGC-RAB37: with S-geranylgeranyl-L-cysteine at 219, S-geranylgeranyl-L-cysteine at 220
  GGC-RAB39A: with S-geranylgeranyl-L-cysteine at 215, S-geranylgeranyl-L-cysteine at 217
  GGC-RAB39B: with S-geranylgeranyl-L-cysteine at 211, S-geranylgeranyl-L-cysteine at 213
  GGC-RAB40A (RAB40B): with S-geranylgeranyl-L-cysteine at 274
  GGC-RAB44: with S-geranylgeranyl-L-cysteine at 1019, S-geranylgeranyl-L-cysteine at 1020
  RGGTA:RGGTB:GGPP = complex of RABGGTB, RABGGTA, geranylgeranyl diphosphate
References, PMID: 18532927, 7991565, 19603039, 1648736, 17114793, 8164745, 8836150, 8662963, 25341920, 7957092, 8375503, 8349690, 24023390, 17411337, 11389151, 8631982

Members (55): A0A3Q1LUM6, A0A3Q1M3A1, A0A3Q1MDS4, CHM, E1BAI0, F1N2I0, PTP4A2, RAB10, RAB11A, RAB11B, RAB12, RAB13, RAB14, RAB15, RAB17, RAB18, RAB19, RAB1B, RAB20, RAB21, RAB25, RAB27A, RAB27B, RAB2A, RAB2B, RAB30, RAB31, RAB32, RAB33A, RAB33B, RAB34, RAB35, RAB36, RAB37, RAB38, RAB39A, RAB39B, RAB3A, RAB3B, RAB3C, RAB40B, RAB44, RAB4A, RAB4B, RAB5A, RAB5B, RAB6A, RAB6B, RAB7B, RAB8A, RAB8B, RAB9A, RAB9B, RABGGTA, RABGGTB